Thiamine metabolism - Sporomusa acidovorans
KEGG pathway sacv00730
Organism: Sporomusa acidovorans (Prokaryotes > Bacteria > other Bacillota > Sporomusa)
Genes are placed on KEGG's reference pathway by orthology. The organism may not use every step.
Only part of this genome's gene assignments is listed here.
Class: Metabolism > Metabolism of cofactors and vitamins

## Thiamine salvage pathway, HMP/HET => TMP (module M00899, complete in this genome)
1. 5-(2-Hydroxyethyl)-4-methylthiazole => 4-Methyl-5-(2-phosphooxyethyl)thiazole. ATP + 5-(2-Hydroxyethyl)-4-methylthiazole <=> ADP + 4-Methyl-5-(2-phosphooxyethyl)thiazole (R04448, EC 2.7.1.50). Catalysed by hydroxyethylthiazole kinase: thiM (SPACI_015300).
2. New starting compound: 4-Amino-5-hydroxymethyl-2-methylpyrimidine => 4-Amino-2-methyl-5-(phosphooxymethyl)pyrimidine. ATP + 4-Amino-5-hydroxymethyl-2-methylpyrimidine <=> ADP + 4-Amino-2-methyl-5-(phosphooxymethyl)pyrimidine (R03471, EC 2.7.1.49). Catalysed by hydroxymethylpyrimidine/phosphomethylpyrimidine kinase: thiD (SPACI_000550).
3. 4-Amino-2-methyl-5-(phosphooxymethyl)pyrimidine => 4-Amino-5-hydroxymethyl-2-methylpyrimidine diphosphate. ATP + 4-Amino-2-methyl-5-(phosphooxymethyl)pyrimidine <=> ADP + 4-Amino-5-hydroxymethyl-2-methylpyrimidine diphosphate (R04509, EC 2.7.4.7). Catalysed by hydroxymethylpyrimidine/phosphomethylpyrimidine kinase: thiD.
4. 4-Amino-5-hydroxymethyl-2-methylpyrimidine diphosphate + 4-Methyl-5-(2-phosphooxyethyl)thiazole => Thiamin monophosphate. 4-Amino-5-hydroxymethyl-2-methylpyrimidine diphosphate + 4-Methyl-5-(2-phosphooxyethyl)thiazole <=> Diphosphate + Thiamin monophosphate (R03223, EC 2.5.1.3). Catalysed by thiamine-phosphate pyrophosphorylase: thiE_1 (SPACI_030450), thiE_2 (SPACI_046620).

## Thiamine biosynthesis, prokaryotes, AIR (+ DXP/tyrosine) => TMP/TPP (module M00127, partly present)
1. Sulfur-carrier protein => Adenylyl-[sulfur-carrier protein]. Reaction R07459.
2. Adenylyl-[sulfur-carrier protein] => Thiocarboxy-[sulfur-carrier protein]. Reaction R07461.
3. New starting compound: L-Tyrosine => Iminoglycine. L-Tyrosine + S-Adenosyl-L-methionine + Reduced acceptor <=> Iminoglycine + 4-Cresol + 5'-Deoxyadenosine + L-Methionine + Acceptor (R10246, EC 4.1.99.19). Catalysed by 2-iminoacetate synthase: mqnC_2 (SPACI_033390), thiH_1 (SPACI_046630), thiH_2 (SPACI_056250).
4. 1-Deoxy-D-xylulose 5-phosphate + Iminoglycine + Thiocarboxy-[sulfur-carrier protein] => 2-[(2R,5Z)-2-Carboxy-4-methylthiazol-5(2H)-ylidene]ethyl phosphate. 1-Deoxy-D-xylulose 5-phosphate + Iminoglycine + Thiocarboxy-[sulfur-carrier protein] <=> 2-[(2R,5Z)-2-Carboxy-4-methylthiazol-5(2H)-ylidene]ethyl phosphate + Sulfur-carrier protein + 2 H2O (R10247, EC 2.8.1.10). Catalysed by thiazole synthase: thiG (SPACI_046640).
5. 2-[(2R,5Z)-2-Carboxy-4-methylthiazol-5(2H)-ylidene]ethyl phosphate => 2-(2-Carboxy-4-methylthiazol-5-yl)ethyl phosphate. Reaction R09977.
6. New starting compound: Aminoimidazole ribotide => 4-Amino-2-methyl-5-(phosphooxymethyl)pyrimidine. Aminoimidazole ribotide + S-Adenosyl-L-methionine <=> 4-Amino-2-methyl-5-(phosphooxymethyl)pyrimidine + 5'-Deoxyadenosine + L-Methionine + Formate + CO (R03472, EC 4.1.99.17). Catalysed by phosphomethylpyrimidine synthase: bzaF (SPACI_015000).
7. 4-Amino-2-methyl-5-(phosphooxymethyl)pyrimidine => 4-Amino-5-hydroxymethyl-2-methylpyrimidine diphosphate. Reaction R04509 (thiD), as in step 3 of module M00899.
8. 4-Amino-5-hydroxymethyl-2-methylpyrimidine diphosphate + 2-(2-Carboxy-4-methylthiazol-5-yl)ethyl phosphate => Thiamin monophosphate. 4-Amino-5-hydroxymethyl-2-methylpyrimidine diphosphate + 2-(2-Carboxy-4-methylthiazol-5-yl)ethyl phosphate <=> Thiamin monophosphate + Diphosphate + CO2 (R10712, EC 2.5.1.3). Catalysed by thiamine-phosphate pyrophosphorylase: thiE_1, thiE_2.
9. Thiamin monophosphate => Thiamin diphosphate. ATP + Thiamin monophosphate <=> ADP + Thiamin diphosphate (R00617, EC 2.7.4.16). Catalysed by thiamine-monophosphate kinase: thiL (SPACI_014200).

## Further reactions
- Thiamin monophosphate => Thiamine. Thiamin monophosphate + H2O <=> Thiamine + Orthophosphate (R02135, EC 3.1.3.1, 3.1.3.100). Catalysed by alkaline phosphatase: phoA (SPACI_000920); ribosome biogenesis GTPase / thiamine phosphate phosphatase: rsgA_1 (SPACI_015740), rsgA_2 (SPACI_027700).
- Thiamin diphosphate => Thiamin monophosphate. Thiamin diphosphate + H2O <=> Thiamin monophosphate + Orthophosphate (R00615, EC 3.6.1.-). Catalysed by ribosome biogenesis GTPase / thiamine phosphate phosphatase: rsgA_1, rsgA_2.
- Thiamin diphosphate => Thiamin triphosphate. Thiamin diphosphate + ADP <=> Thiamin triphosphate + AMP (R11319, EC 2.7.4.3). Catalysed by adenylate kinase: adk (SPACI_004770).
- D-Glyceraldehyde 3-phosphate + Pyruvate => 1-Deoxy-D-xylulose 5-phosphate. Pyruvate + D-Glyceraldehyde 3-phosphate <=> 1-Deoxy-D-xylulose 5-phosphate + CO2 (R05636, EC 2.2.1.7). Catalysed by 1-deoxy-D-xylulose-5-phosphate synthase: dxs (SPACI_029190).
- [Enzyme]-cysteine + L-Cysteine => [Enzyme]-S-sulfanylcysteine. [Enzyme]-cysteine + L-Cysteine <=> [Enzyme]-S-sulfanylcysteine + L-Alanine (R07460, EC 2.8.1.7). Catalysed by cysteine desulfurase: iscS_1 (SPACI_013320), iscS_2 (SPACI_029580).

## Modules complete in this genome
- Thiamine salvage pathway, HMP/HET => TMP (M00899)
